Protein biosynthesis > organelle machinery > plastidial ribosome > large ribosomal subunit proteome > component psRPL24
Beta vulgaris, MapMan bin assignment (PLAZA 5.0)

Identifier: 17.7.2.1.22
Parent bin: Protein biosynthesis > organelle machinery > plastidial ribosome > large ribosomal subunit proteome

Genes assigned to this bin (1):
- EL10Ac4g07994
